Organism: Granulibacter bethesdensis CGDNIH1. Proteins placed by automatic annotation (unreviewed entries).

Sub-pathway: 7,8-dihydroneopterin triphosphate from GTP
Step 1 of 1: GTP cyclohydrolase I (EC 3.5.4.16). Genes: folE (GbCGDNIH1_0087, Q0BW17)
  GTP + H2O = 7,8-dihydroneopterin 3'-triphosphate + formate + H(+) [RHEA:17473]

Pathway: 7,8-dihydroneopterin triphosphate biosynthesis (cofactor biosynthesis) in Granulibacter bethesdensis CGDNIH1.
